Chorismate biosynthesis in Clavibacter michiganensis

Class: Metabolic intermediate biosynthesis. Proteins placed by automatic annotation (unreviewed entries).

Sub-pathway: chorismate from D-erythrose 4-phosphate and phosphoenolpyruvate
Step 1 of 7: 3-deoxy-7-phosphoheptulonate synthase (EC 2.5.1.54). Genes: aroH (BFL37_01265, A0A251YUM9)
  D-erythrose 4-phosphate + phosphoenolpyruvate + H2O = 7-phospho-2-dehydro-3-deoxy-D-arabino-heptonate + phosphate [RHEA:14717]
Step 2 of 7: 3-dehydroquinate synthase (EC 4.2.3.4). Genes: aroB (BFL37_02550, A0A251YUN4)
  7-phospho-2-dehydro-3-deoxy-D-arabino-heptonate = 3-dehydroquinate + phosphate [RHEA:21968]
Step 3 of 7: 3-dehydroquinate dehydratase (EC 4.2.1.10). Genes: yqhS (BFL37_02540, A0A251YU68)
  3-dehydroquinate = 3-dehydroshikimate + H2O [RHEA:21096]
Step 4 of 7: shikimate dehydrogenase (NADP(+)) (EC 1.1.1.25). Genes: aroE (BFL37_02565, A0A251YU74)
  shikimate + NADP(+) = 3-dehydroshikimate + NADPH + H(+) [RHEA:17737]
Step 5 of 7: shikimate kinase (EC 2.7.1.71). Genes: aroK (BFL37_02555, A0A251YUE7)
  shikimate + ATP = 3-phosphoshikimate + ADP + H(+) [RHEA:13121]
Step 6 of 7: 3-phosphoshikimate 1-carboxyvinyltransferase (EC 2.5.1.19). Genes: aroA (BFL37_08115, A0A251YKI8)
  3-phosphoshikimate + phosphoenolpyruvate = 5-O-(1-carboxyvinyl)-3-phosphoshikimate + phosphate [RHEA:21256]
Step 7 of 7: chorismate synthase (EC 4.2.3.5). Genes: aroC (BFL37_02560, A0A251YU69)
  5-O-(1-carboxyvinyl)-3-phosphoshikimate = chorismate + phosphate [RHEA:21020]
